Organism: Cellulosimicrobium funkei. Proteins placed by automatic annotation (unreviewed entries).

Sub-pathway: S-adenosyl-L-methionine from L-methionine
Step 1 of 1: methionine adenosyltransferase (EC 2.5.1.6). Genes: metK (SAMN05518682_2099, A0A1N6RSX7)
  L-methionine + ATP + H2O = S-adenosyl-L-methionine + phosphate + diphosphate [RHEA:21080]

Pathway: S-adenosyl-L-methionine biosynthesis (amino-acid biosynthesis) in Cellulosimicrobium funkei.
